# Protein translocation > chloroplast > thylakoid membrane Tat translocation system > dual-targeted component TatA

Organism: Physcomitrium patens
Source: MapMan bin assignment (MapMan store resource 542)

Genes assigned to this bin (2):
- pp3c15_9990v3.1
- pp3c8_14190v3.1

Identifier: 23.1.6.1
Parent bin: Protein translocation > chloroplast > thylakoid membrane Tat translocation system
